Organism: Equus caballus

Receptors in cell-cell communication lists:
1. CD80: listed by ConnectomeDB2025; inferred from the human pair; PMID 17953528
2. CD86: listed by ConnectomeDB2025; inferred from the human pair; PMID 7534620

Ligand: CD28